Organism: Saccharum spontaneum
Source: WildsugarcaneCyc enzyme list, placed on PMN pathways by enzyme name (computationally predicted pathway/genome database)

Steps:
1. an oxidized electron carrier + glycolate => a reduced two electron carrier + glyoxylate (EC 1.1.99.14)
   enzyme: glycolate dehydrogenase, encoded by SSPON.04G0030170-2D, SSPON.02G0026610-1A, SSPON.02G0026610-2B, SSPON.02G0026610-3C, SSPON.02G0058480-1D
2. acetyl-CoA + H2O + glyoxylate => H+ + (S)-malate + coenzyme A (EC 2.3.3.9)
   enzyme: malate synthase A, encoded by SSPON.05G0008290-1A, SSPON.05G0008290-2B, SSPON.05G0008290-3C, SSPON.05G0008290-4D

Genes (9): SSPON.04G0030170-2D, SSPON.02G0026610-1A, SSPON.02G0026610-2B, SSPON.02G0026610-3C, SSPON.02G0058480-1D, SSPON.05G0008290-1A, SSPON.05G0008290-2B, SSPON.05G0008290-3C, SSPON.05G0008290-4D

The pathway described above is: glycolate and glyoxylate degradation II

Identifier: GLYOXDEG-PWY
Synonyms: glyoxylate degradation
Pathway class: Glycolate Degradation
Evidence in the reference record: experimental

Summary (from the reference record of this pathway):
General background: Glycolate as an intermediate of the photorespiration pathway as well as glyoxylate an compound involved in the glyoxylate cycle are compounds that can branch off from those pathways. Both compounds are recycled as carbon and energy source in the glycolate and glyoxylate degradation (this pathway) which channels the metabolism towards the TCA cycle II (plants and fungi), the central component of carbohydrate metabolism. About the pathway: The two reactions of this pathway are embedded in other pathways as well (see photorespiration, glyoxylate cycle). The first step is catalyzed by glycolate dehydrogenase, the enzyme that oxidizes glycolate and forms glyoxylate. It has not been ruled out that the enzyme might be involved in other catalytic activities in vivo as well [PMID 14966218]. The second step is carried out by malate synthase, one of the key enzymes in the glyoxylate cycle. The enzyme has been identified in Arabidopsis and shown to be partially dispensable for lipid utilization and gluconeogenesis in Arabidopsis seedlings [PMID 15272001]. Usually the enzyme participates in storage lipid mobilization in germinating seeds and seedlings of higher plants by catalyzing the condensation of glyoxylate and acetyl coenzyme A to form malate [PMID 2914930].
